One subsystem of EMBL GEMs Marivita geojedonensis DPG 138, a genome-scale metabolic model of Marivita geojedonensis DPG 138: 6 reactions and 10 genes.
The model file names no subsystems; reactions are grouped by the subsystem or pathway that their identifiers have in BiGG, VMH, KEGG or MetaCyc, so a group may be only a fragment of its pathway.

- ATP + L-Glutamate + Ammonium => ADP + L-Glutamine + H+ + Phosphate in the cytosol. Glutamine synthetase (EC 6.3.1.2), encoded by WP_085635081.1 or WP_085636470.1 or WP_085637429.1.
- L-Glutamine + H2O => L-Glutamate + Ammonium in the cytosol. Glutaminase (EC 6.3.5.5), encoded by WP_085640491.1.
- L-Glutamate + H+ => 4-Aminobutanoate + CO2 in the cytosol. Glutamate Decarboxylase (EC 4.1.1.15), encoded by WP_085641653.1.
- L-Glutamate + H2O + NAD+ => 2-Oxoglutarate + H+ + NADH + Ammonium in the cytosol. Glutamate dehydrogenase  NAD (EC 1.4.1.4), encoded by WP_085640465.1.
- L-Glutamate + H2O + NADP+ <=> 2-Oxoglutarate + H+ + NADPH + Ammonium in the cytosol. Glutamate dehydrogenase (NADP) (EC 1.4.1.4), encoded by WP_085640465.1 or WP_085641639.1.
- 2-Oxoglutarate + L-Glutamine + H+ + NADPH => 2 L-Glutamate + NADP+ in the cytosol. Glutamate synthase (NADPH) (EC 1.4.1.13), encoded by (WP_085635008.1 and WP_085635017.1) or (WP_085635017.1 and WP_085635019.1).

Subsystem: Glutamate metabolism